Pathway: Pyrimidine metabolism - Streptococcus ruminicola
KEGG pathway srum00240
Organism: Streptococcus ruminicola (Prokaryotes > Bacteria > Bacilli > Streptococcus)
Genes are placed on KEGG's reference pathway by orthology. The organism may not use every step.
Class: Metabolism > Nucleotide metabolism

Pyrimidine deoxyribonucleotide biosynthesis, UDP => dTTP (module M00938, complete in this genome)
(1) UDP => dUDP. dUDP + Thioredoxin disulfide + H2O <=> Thioredoxin + UDP (R02018, EC 1.17.4.1). Catalysed by ribonucleoside-diphosphate reductase alpha chain: nrdE (GPZ88_07505); ribonucleoside-diphosphate reductase beta chain: nrdF (GPZ88_07500).
(2) dUDP <=> dUTP. ATP + dUDP <=> ADP + dUTP (R02331, EC 2.7.4.6). Catalysed by nucleoside-diphosphate kinase: GPZ88_00590.
(3) dUTP => dUMP. dUTP + H2O <=> dUMP + Diphosphate (R02100, EC 3.6.1.23). Catalysed by dUTP diphosphatase: GPZ88_03610.
(4) dUMP => dTMP. dUMP + 5,10-Methylenetetrahydrofolate <=> Dihydrofolate + dTMP (R02101, EC 2.1.1.45). Catalysed by thymidylate synthase: GPZ88_09640.
(5) dTMP => dTDP. ATP + dTMP <=> ADP + dTDP (R02094, EC 2.7.4.9). Catalysed by dTMP kinase: GPZ88_02170.
(6) dTDP <=> dTTP. ATP + dTDP <=> ADP + dTTP (R02093, EC 2.7.4.6). Catalysed by nucleoside-diphosphate kinase: GPZ88_00590.

Pyrimidine ribonucleotide biosynthesis, UMP => UDP/UTP,CDP/CTP (module M00052, complete in this genome)
(1) UMP <=> UDP. ATP + UMP <=> ADP + UDP (R00158, EC 2.7.4.22). Catalysed by uridylate kinase: GPZ88_01970.
(2) UDP <=> UTP. ATP + UDP <=> ADP + UTP (R00156, EC 2.7.4.6). Catalysed by nucleoside-diphosphate kinase: GPZ88_00590.
(3) UTP => CTP. ATP + UTP + Ammonia <=> ADP + Orthophosphate + CTP (R00571, EC 6.3.4.2). Catalysed by CTP synthase: GPZ88_05995. Alternatively: ATP + UTP + L-Glutamine + H2O <=> ADP + Orthophosphate + CTP + L-Glutamate (R00573, EC 6.3.4.2). Catalysed by CTP synthase: GPZ88_05995.
(4) CTP <=> CDP. ATP + CDP <=> ADP + CTP (R00570, EC 2.7.4.6). Catalysed by nucleoside-diphosphate kinase: GPZ88_00590.

Deoxyribonucleotide biosynthesis, ADP/GDP/CDP/UDP => dATP/dGTP/dCTP/dUTP (module M00053, complete in this genome)
(1) ADP => dADP. dADP + Thioredoxin disulfide + H2O <=> Thioredoxin + ADP (R02017, EC 1.17.4.1). Catalysed by ribonucleoside-diphosphate reductase alpha chain: nrdE; ribonucleoside-diphosphate reductase beta chain: nrdF.
(2) dADP => dATP. ATP + dADP <=> ADP + dATP (R01137, EC 2.7.4.6). Catalysed by nucleoside-diphosphate kinase: GPZ88_00590.
(3) New starting compound: GDP => dGDP. dGDP + Thioredoxin disulfide + H2O <=> GDP + Thioredoxin (R02019, EC 1.17.4.1). Catalysed by ribonucleoside-diphosphate reductase alpha chain: nrdE; ribonucleoside-diphosphate reductase beta chain: nrdF.
(4) dGDP => dGTP. ATP + dGDP <=> ADP + dGTP (R01857, EC 2.7.4.6). Catalysed by nucleoside-diphosphate kinase: GPZ88_00590.
(5) New starting compound: CDP => dCDP. dCDP + Thioredoxin disulfide + H2O <=> Thioredoxin + CDP (R02024, EC 1.17.4.1). Catalysed by ribonucleoside-diphosphate reductase alpha chain: nrdE; ribonucleoside-diphosphate reductase beta chain: nrdF.
(6) dCDP <=> dCTP. ATP + dCDP <=> ADP + dCTP (R02326, EC 2.7.4.6). Catalysed by nucleoside-diphosphate kinase: GPZ88_00590.
(7) New starting compound: UDP => dUDP. Reaction R02018 (nrdE, nrdF), as in step 1 of module M00938.
(8) dUDP <=> dUTP. Reaction R02331 (GPZ88_00590), as in step 2 of module M00938.

De novo pyrimidine biosynthesis, glutamine (+ PRPP) => UMP (module M00051, partly present)
(1) L-Glutamine => Carbamoyl phosphate. 2 ATP + L-Glutamine + HCO3- + H2O <=> 2 ADP + Orthophosphate + L-Glutamate + Carbamoyl phosphate (R00575, EC 6.3.5.5). Catalysed by carbamoyl-phosphate synthase large subunit: carB (GPZ88_00075); carbamoyl-phosphate synthase small subunit: carA (GPZ88_00080).
(2) Carbamoyl phosphate => N-Carbamoyl-L-aspartate. Carbamoyl phosphate + L-Aspartate <=> Orthophosphate + N-Carbamoyl-L-aspartate (R01397, EC 2.1.3.2). Catalysed by aspartate carbamoyltransferase catalytic subunit: GPZ88_00085.
(3) N-Carbamoyl-L-aspartate <=> (S)-Dihydroorotate. (S)-Dihydroorotate + H2O <=> N-Carbamoyl-L-aspartate (R01993, EC 3.5.2.3). Catalysed by dihydroorotase: GPZ88_08265.
(4) (S)-Dihydroorotate <=> Orotate. (S)-Dihydroorotate + Fumarate <=> Orotate + Succinate (R01867, EC 1.3.98.1). Catalysed by dihydroorotate dehydrogenase (fumarate): GPZ88_07245. Alternatively: (S)-Dihydroorotate + NAD+ <=> Orotate + H+ + NADH (R01869, EC 1.3.1.14). Catalysed by dihydroorotate dehydrogenase electron transfer subunit: GPZ88_08230; dihydroorotate dehydrogenase (NAD+) catalytic subunit: GPZ88_08235.
(5) Orotate + 5-Phospho-alpha-D-ribose 1-diphosphate <=> Orotidine 5'-phosphate. Orotidine 5'-phosphate + Diphosphate <=> Orotate + 5-Phospho-alpha-D-ribose 1-diphosphate (R01870, EC 2.4.2.10). Catalysed by orotate phosphoribosyltransferase: GPZ88_08250.
(6) Orotidine 5'-phosphate => UMP. Orotidine 5'-phosphate <=> UMP + CO2 (R00965, EC 4.1.1.23). Catalysed by orotidine-5'-phosphate decarboxylase: pyrF (GPZ88_04630), pyrF (GPZ88_08240).

Further reactions
3-Oxopropanoate => 3-Hydroxypropanoate. 3-Hydroxypropanoate + NADP+ <=> 3-Oxopropanoate + NADPH + H+ (R09289, EC 1.1.1.-). Catalysed by 3-hydroxy acid dehydrogenase / malonic semialdehyde reductase: GPZ88_08475.
Uracil => UMP. UMP + Diphosphate <=> Uracil + 5-Phospho-alpha-D-ribose 1-diphosphate (R00966, EC 2.4.2.9). Catalysed by uracil phosphoribosyltransferase: GPZ88_02230; pyrimidine operon attenuation protein / uracil phosphoribosyltransferase: pyrR (GPZ88_00095).
UMP => Uridine. UMP + H2O <=> Uridine + Orthophosphate (R00963, EC 3.1.3.-). Catalysed by pyrimidine 5'-nucleotidase: GPZ88_08040.
Uridine => UMP. ATP + Uridine <=> ADP + UMP (R00964, EC 2.7.1.48). Catalysed by uridine kinase: GPZ88_07565.
Uridine => UMP. UTP + Uridine <=> UDP + UMP (R00967). Catalysed by uridine kinase: GPZ88_07565.
Uridine => UMP. GTP + Uridine <=> GDP + UMP (R00968, EC 2.7.1.48). Catalysed by uridine kinase: GPZ88_07565.
Uridine => UMP. ITP + Uridine <=> IDP + UMP (R00970). Catalysed by uridine kinase: GPZ88_07565.
Uridine => UMP. dGTP + Uridine <=> dGDP + UMP (R01880). Catalysed by uridine kinase: GPZ88_07565.
Uridine => UMP. dTTP + Uridine <=> dTDP + UMP (R02097). Catalysed by uridine kinase: GPZ88_07565.
Uridine => UMP. dCTP + Uridine <=> dCDP + UMP (R02327). Catalysed by uridine kinase: GPZ88_07565.
Uridine => UMP. dUTP + Uridine <=> dUDP + UMP (R02332). Catalysed by uridine kinase: GPZ88_07565.
dUMP => dUDP. ATP + dUMP <=> ADP + dUDP (R02098, EC 2.7.4.9). Catalysed by dTMP kinase: GPZ88_02170.
dUMP => Deoxyuridine. dUMP + H2O <=> Deoxyuridine + Orthophosphate (R02102, EC 3.1.3.-). Catalysed by pyrimidine 5'-nucleotidase: GPZ88_08040.
Deoxyuridine => dUMP. ATP + Deoxyuridine <=> ADP + dUMP (R02099, EC 2.7.1.21). Catalysed by thymidine kinase: GPZ88_08535.
dTMP => Thymidine. dTMP + H2O <=> Thymidine + Orthophosphate (R01569, EC 3.1.3.-). Catalysed by pyrimidine 5'-nucleotidase: GPZ88_08040.
Thymidine => dTMP. ATP + Thymidine <=> ADP + dTMP (R01567, EC 2.7.1.21). Catalysed by thymidine kinase: GPZ88_08535.
UTP => dUTP. UTP + Formate <=> dUTP + CO2 + H2O (R11635, EC 1.1.98.6). Catalysed by ribonucleoside-triphosphate reductase (formate): nrdD (GPZ88_03890).
Cytidine => CMP. ATP + Cytidine <=> ADP + CMP (R00513, EC 2.7.1.48). Catalysed by uridine kinase: GPZ88_07565.
CMP => Cytidine. CMP + H2O <=> Cytidine + Orthophosphate (R00511, EC 3.1.3.-). Catalysed by pyrimidine 5'-nucleotidase: GPZ88_08040.
Cytidine => CMP. UTP + Cytidine <=> UDP + CMP (R00516). Catalysed by uridine kinase: GPZ88_07565.
CMP <=> CDP. ATP + CMP <=> ADP + CDP (R00512, EC 2.7.4.25). Catalysed by CMP/dCMP kinase: GPZ88_00220.
dCMP => dUMP. dCMP + H2O <=> dUMP + Ammonia (R01663, EC 3.5.4.12). Catalysed by dCMP deaminase: GPZ88_02840.
dCMP => Deoxycytidine. dCMP + H2O <=> Deoxycytidine + Orthophosphate (R01664, EC 3.1.3.-). Catalysed by pyrimidine 5'-nucleotidase: GPZ88_08040.
dCMP <=> dCDP. ATP + dCMP <=> ADP + dCDP (R01665, EC 2.7.4.25). Catalysed by CMP/dCMP kinase: GPZ88_00220.
2'-Deoxy-5-hydroxymethylcytidine-5'-diphosphate => 2'-Deoxy-5-hydroxymethylcytidine-5'-triphosphate. 2'-Deoxy-5-hydroxymethylcytidine-5'-diphosphate + ATP <=> 2'-Deoxy-5-hydroxymethylcytidine-5'-triphosphate + ADP (R00139, EC 2.7.4.6). Catalysed by nucleoside-diphosphate kinase: GPZ88_00590.
Cytidine => CMP. GTP + Cytidine <=> GDP + CMP (R00517, EC 2.7.1.48). Catalysed by uridine kinase: GPZ88_07565.
Cytidine => CMP. dATP + Cytidine <=> dADP + CMP (R01548). Catalysed by uridine kinase: GPZ88_07565.
Cytidine => CMP. dGTP + Cytidine <=> dGDP + CMP (R02091). Catalysed by uridine kinase: GPZ88_07565.
Cytidine => CMP. dCTP + Cytidine <=> dCDP + CMP (R02371). Catalysed by uridine kinase: GPZ88_07565.
Cytidine => CMP. dUTP + Cytidine <=> dUDP + CMP (R02372). Catalysed by uridine kinase: GPZ88_07565.
CTP => dCTP. CTP + Formate <=> dCTP + CO2 + H2O (R11636, EC 1.1.98.6). Catalysed by ribonucleoside-triphosphate reductase (formate): nrdD.

Modules complete in this genome
Pyrimidine ribonucleotide biosynthesis, UMP => UDP/UTP,CDP/CTP (M00052)
Deoxyribonucleotide biosynthesis, ADP/GDP/CDP/UDP => dATP/dGTP/dCTP/dUTP (M00053)
Pyrimidine deoxyribonucleotide biosynthesis, UDP => dTTP (M00938)
